FMN biosynthesis in Insolitispirillum peregrinum

Class: Cofactor biosynthesis. Proteins placed by automatic annotation (unreviewed entries).

Sub-pathway: FMN from riboflavin (ATP route)
Step 1 of 1: riboflavin kinase (EC 2.7.1.26); FAD synthase (EC 2.7.7.2). Genes: SAMN05421779_10733 (A0A1N7PKM8)
  riboflavin + ATP = FMN + ADP + H(+) [RHEA:14357]
  FMN + ATP + H(+) = FAD + diphosphate [RHEA:17237]
